Organism: Capsella grandiflora
Source: PlantRegMap
Method: promoter motif matches that lie in conserved elements or pass the FunTFBS conservation filter

Targets with a functional binding site (FunTFBS) (8):
Cagra.1981s0023, Cagra.0943s0004, Cagra.11026s0006, Cagra.9490s0009, Cagra.6594s0026, Cagra.1317s0061, Cagra.0716s0039, Cagra.0301s0114

Targets with a motif in a conserved element (37):
Cagra.0084s0077, Cagra.0096s0065, Cagra.0306s0002, Cagra.0402s0034, Cagra.0534s0004, Cagra.0534s0011, Cagra.0736s0003, Cagra.0807s0019, Cagra.0824s0113, Cagra.0888s0025, Cagra.1111s0036, Cagra.1226s0016, Cagra.12428s0009, Cagra.12696s0002, Cagra.1361s0002, Cagra.1383s0058, Cagra.15036s0059, Cagra.1504s0013, Cagra.1595s0015, Cagra.1618s0014, Cagra.1642s0086, Cagra.1714s0012, Cagra.1725s0064, Cagra.2098s0018, Cagra.2197s0034,
Cagra.2374s0039, Cagra.2848s0057, Cagra.3025s0005, Cagra.4031s0052, Cagra.4091s0015, Cagra.4395s0208, Cagra.4694s0008, Cagra.5163s0002, Cagra.6160s0034, Cagra.7055s0008, Cagra.9457s0003, Cagra.9490s0010

Regulon: Cagra.1561s0012 targets
